Secondary bile acid biosynthesis - Butyricimonas faecihominis
KEGG pathway bfh00121
Organism: Butyricimonas faecihominis (Prokaryotes > Bacteria > Bacteroidota > Butyricimonas)
The steps and any description are KEGG's general ones. This genome's genes are matched to them by orthology.
Class: Metabolism > Lipid metabolism

## Genes
F1611_13995: choloylglycine hydrolase family protein [K01442; EC 3.5.1.24]
F1611_10950: glucose 1-dehydrogenase [K00076; EC 1.1.1.159]
